Pathway: Nicotinate and nicotinamide metabolism - Bremia lactucae (lettuce downy mildew)
KEGG pathway blac00760
Organism: Bremia lactucae (lettuce downy mildew) (Eukaryotes > Protists > Stramenopiles > Oomycetes)
Derived from the reference map by orthology, which does not show that the pathway is active here.
Only part of this genome's gene assignments is listed here.
Class: Metabolism > Metabolism of cofactors and vitamins

[NAD biosynthesis, aspartate => quinolinate => NAD (module M00115, partly present)]
1. L-Aspartate => Iminoaspartate. Reaction R00481 or R07410 or R07407.
2. Iminoaspartate => Quinolinate. Quinolinate + 2 H2O + Orthophosphate <=> Iminoaspartate + Glycerone phosphate (R04292, EC 2.5.1.72). Catalysed by quinolinate synthase: CCR75_007066 (94350801).
3. Quinolinate => Nicotinate D-ribonucleotide. Nicotinate D-ribonucleotide + Diphosphate + CO2 <=> Quinolinate + 5-Phospho-alpha-D-ribose 1-diphosphate (R03348, EC 2.4.2.19). Catalysed by nicotinate-nucleotide pyrophosphorylase (carboxylating): CCR75_002155 (94345925).
4. Nicotinate D-ribonucleotide <=> Deamino-NAD+. Reaction R03005.
5. Deamino-NAD+ => NAD+. ATP + Deamino-NAD+ + L-Glutamine + H2O <=> AMP + Diphosphate + NAD+ + L-Glutamate (R00257, EC 6.3.5.1). Catalysed by NAD+ synthase (glutamine-hydrolysing): CCR75_004972 (94348728).

[Further reactions]
Nicotinate D-ribonucleotide <=> Nicotinate. Nicotinate D-ribonucleotide + Diphosphate + ADP + Orthophosphate <=> Nicotinate + 5-Phospho-alpha-D-ribose 1-diphosphate + ATP + H2O + H+ (R01724, EC 6.3.4.21). Catalysed by nicotinate phosphoribosyltransferase: CCR75_001889 (94345661).
Nicotinate D-ribonucleotide => Nicotinate D-ribonucleoside. Nicotinate D-ribonucleotide + H2O <=> Nicotinate D-ribonucleoside + Orthophosphate (R03346, EC 3.1.3.-). Catalysed by IMP and pyridine-specific 5'-nucleotidase: CCR75_002827 (94346595).
Nicotinamide D-ribonucleotide => Nicotinamide-beta-riboside. Nicotinamide D-ribonucleotide + H2O <=> Nicotinamide-beta-riboside + Orthophosphate (R02323, EC 3.1.3.-). Catalysed by IMP and pyridine-specific 5'-nucleotidase: CCR75_002827.
